L-arginine biosynthesis in Desulfuribacillus stibiiarsenatis

Class: Amino-acid biosynthesis. Proteins placed by automatic annotation (unreviewed entries).

Sub-pathway: N(2)-acetyl-L-ornithine from L-glutamate
Step 1 of 4: amino-acid N-acetyltransferase (EC 2.3.1.1); glutamate N-acetyltransferase (EC 2.3.1.35). Genes: argJ (BHU72_00475, A0A1E5L9F1)
  L-glutamate + acetyl-CoA = N-acetyl-L-glutamate + CoA + H(+) [RHEA:24292]
  N(2)-acetyl-L-ornithine + L-glutamate = N-acetyl-L-glutamate + L-ornithine [RHEA:15349]
Step 2 of 4: acetylglutamate kinase (EC 2.7.2.8). Genes: argB (BHU72_00480, A0A1E5L9X1)
  N-acetyl-L-glutamate + ATP = N-acetyl-L-glutamyl 5-phosphate + ADP [RHEA:14629]
Step 3 of 4: N-acetyl-gamma-glutamyl-phosphate reductase (EC 1.2.1.38). Genes: argC (BHU72_00470, A0A1E5L9H4)
  N-acetyl-L-glutamate 5-semialdehyde + phosphate + NADP(+) = N-acetyl-L-glutamyl 5-phosphate + NADPH + H(+) [RHEA:21588]
Step 4 of 4: acetylornithine transaminase (EC 2.6.1.11). Genes: argD (BHU72_00485, A0A1E5L9T2)
  N(2)-acetyl-L-ornithine + 2-oxoglutarate = N-acetyl-L-glutamate 5-semialdehyde + L-glutamate [RHEA:18049]

Sub-pathway: carbamoyl phosphate from bicarbonate
Step 1 of 1: carbamoyl-phosphate synthase (glutamine-hydrolyzing) (EC 6.3.5.5). Genes: carA (BHU72_07820, A0A1E5L3X1), carA (BHU72_00490, A0A1E5L9F6)
  hydrogencarbonate + L-glutamine + 2 ATP + H2O = carbamoyl phosphate + L-glutamate + 2 ADP + phosphate + 2 H(+) [RHEA:18633]
  L-glutamine + H2O = L-glutamate + NH4(+) [RHEA:15889]
Step 1 of 1: carbamoyl-phosphate synthase (glutamine-hydrolyzing) (EC 6.3.5.5); carbamoyl-phosphate synthase (ammonia) (EC 6.3.4.16). Genes: carB (BHU72_07825, A0A1E5L3Z2), carB (BHU72_00495, A0A1E5L9I1)
  hydrogencarbonate + L-glutamine + 2 ATP + H2O = carbamoyl phosphate + L-glutamate + 2 ADP + phosphate + 2 H(+) [RHEA:18633]
  hydrogencarbonate + NH4(+) + 2 ATP = carbamoyl phosphate + 2 ADP + phosphate + 2 H(+) [RHEA:18029]

Sub-pathway: L-arginine from L-ornithine and carbamoyl phosphate
Step 2 of 3: argininosuccinate synthase (EC 6.3.4.5). Genes: argG (BHU72_00505, A0A1E5LAC6)
  L-citrulline + L-aspartate + ATP = 2-(N(omega)-L-arginino)succinate + AMP + diphosphate + H(+) [RHEA:10932]
Step 3 of 3: argininosuccinate lyase (EC 4.3.2.1). Genes: argH (BHU72_00510, A0A1E5L9E9)
  2-(N(omega)-L-arginino)succinate = fumarate + L-arginine [RHEA:24020]

Not placed at a step:
Other members. Genes: argR (BHU72_02435, A0A1E5L6P7)
